Organism: Micromonas commoda
Source: MapMan bin assignment (PLAZA 5.0)

Genes assigned to this bin (1):
- MCO02G083

MapMan bin: Carbohydrate metabolism > nucleotide sugar biosynthesis > UDP-N-acetylglucosamine biosynthesis > de novo biosynthesis > UDP-N-acetylglucosamine pyrophosphorylase
Identifier: 3.13.9.1.4
Parent bin: Carbohydrate metabolism > nucleotide sugar biosynthesis > UDP-N-acetylglucosamine biosynthesis > de novo biosynthesis
